Organism: Sporocytophaga myxococcoides. Proteins placed by automatic annotation (unreviewed entries).

Sub-pathway: UDP from UMP (UMPK route)
Step 1 of 1: UMP kinase (EC 2.7.4.22). Genes: pyrH (MYP_4161, A0A098LIW5)
  UMP + ATP = UDP + ADP [RHEA:24400]

Sub-pathway: CTP from UDP
Step 2 of 2: CTP synthase (glutamine hydrolyzing) (EC 6.3.4.2). Genes: pyrG (MYP_2332, A0A098LF76)
  UTP + L-glutamine + ATP + H2O = CTP + L-glutamate + ADP + phosphate + 2 H(+) [RHEA:26426]
  UTP + NH4(+) + ATP = CTP + ADP + phosphate + 2 H(+) [RHEA:16597]
  L-glutamine + H2O = L-glutamate + NH4(+) [RHEA:15889]

Pathway: CTP biosynthesis via de novo pathway (pyrimidine metabolism) in Sporocytophaga myxococcoides.
